Protein translocation > peroxisome > importomer translocation system > receptor monoubiquitination system > ubiquitin conjugating component Pex4
Spirodela polyrhiza, MapMan bin assignment (PLAZA 5.0)

Identifier: 23.4.1.3.1
Parent bin: Protein translocation > peroxisome > importomer translocation system > receptor monoubiquitination system

Genes assigned to this bin (1):
- Spipo8G0042500
